Organism: Glycine max
Source: MapMan bin assignment (MapMan store resource 533)

Genes assigned to this bin (6):
glyma.15g106000, LOC100807186, LOC100810985, LOC100811526, LOC100812929, LOC100814004

MapMan bin: Cell wall organisation > lignin > monolignol glycosylation and deglycosylation > coniferin beta-glucosidase
Identifier: 21.6.3.2
Parent bin: Cell wall organisation > lignin > monolignol glycosylation and deglycosylation
